Organism: Eucalyptus grandis
Source: MapMan bin assignment (PLAZA 5.0)

Genes assigned to this bin (3):
- Eucgr.A00052
- LOC104451563 (2-isopropylmalate synthase A)
- LOC104451573 (2-isopropylmalate synthase A)

MapMan bin: Amino acid metabolism > biosynthesis > pyruvate family > pyruvate-derived amino acids > leucine > 2-isopropylmalate synthase
Identifier: 4.1.3.2.5.1
Parent bin: Amino acid metabolism > biosynthesis > pyruvate family > pyruvate-derived amino acids > leucine
